MapMan bin: Chromatin organisation > post-translational histone modification
Species: Oryza alta
Database: MapMan bin assignment (PLAZA 5.0)
Identifier: 12.3
Parent bin: Chromatin organisation
Child terms with annotated genes: Chromatin organisation > post-translational histone modification > histone acetylation (39); Chromatin organisation > post-translational histone modification > histone deacetylation (49); Chromatin organisation > post-translational histone modification > histone lysine methylation (150); Chromatin organisation > post-translational histone modification > histone arginine methylation (9); Chromatin organisation > post-translational histone modification > histone phosphorylation (19); Chromatin organisation > post-translational histone modification > PRC1 bifunctional histone ubiquitination and methylation reader complex (50)

Chromatin organisation > post-translational histone modification > histone acetylation (39):
GWHGAZTO016481 GWHGAZTO071980 GWHGAZTO085386 GWHGAZTO048039 GWHGAZTO026672 GWHGAZTO092259 GWHGAZTO022085 GWHGAZTO054172 GWHGAZTO068159 GWHGAZTO092828 GWHGAZTO046631 GWHGAZTO094633 GWHGAZTO005858 GWHGAZTO089159 GWHGAZTO050580 GWHGAZTO058176 GWHGAZTO092650 GWHGAZTO089947 GWHGAZTO020342 GWHGAZTO045335 GWHGAZTO044746 GWHGAZTO035679 GWHGAZTO093483 GWHGAZTO084892 GWHGAZTO040356
GWHGAZTO035953 GWHGAZTO046929 GWHGAZTO000457 GWHGAZTO076571 GWHGAZTO012334 GWHGAZTO093747 GWHGAZTO077602 GWHGAZTO073460 GWHGAZTO085716 GWHGAZTO084612 GWHGAZTO097068 GWHGAZTO036492 GWHGAZTO036830 GWHGAZTO042297

Chromatin organisation > post-translational histone modification > histone deacetylation (49):
GWHGAZTO003563, GWHGAZTO006538, GWHGAZTO006540, GWHGAZTO007908, GWHGAZTO010859, GWHGAZTO014386, GWHGAZTO014418, GWHGAZTO016334, GWHGAZTO017167, GWHGAZTO017168, GWHGAZTO021506, GWHGAZTO027982, GWHGAZTO028637, GWHGAZTO029417, GWHGAZTO032548, GWHGAZTO035062, GWHGAZTO035064, GWHGAZTO035866, GWHGAZTO036526, GWHGAZTO039376, GWHGAZTO039426, GWHGAZTO041558, GWHGAZTO043799, GWHGAZTO044903, GWHGAZTO048081,
GWHGAZTO052966, GWHGAZTO055936, GWHGAZTO058861, GWHGAZTO058863, GWHGAZTO060514, GWHGAZTO063260, GWHGAZTO065714, GWHGAZTO065865, GWHGAZTO068065, GWHGAZTO068891, GWHGAZTO073120, GWHGAZTO077856, GWHGAZTO078304, GWHGAZTO079104, GWHGAZTO081595, GWHGAZTO083974, GWHGAZTO088093, GWHGAZTO088149, GWHGAZTO089852, GWHGAZTO090826, GWHGAZTO091351, GWHGAZTO092234, GWHGAZTO092432, GWHGAZTO094651

Chromatin organisation > post-translational histone modification > histone lysine methylation (150):
GWHGAZTO000523, GWHGAZTO000688, GWHGAZTO001082, GWHGAZTO002887, GWHGAZTO003300, GWHGAZTO004174, GWHGAZTO004175, GWHGAZTO005286, GWHGAZTO006519, GWHGAZTO006560, GWHGAZTO007095, GWHGAZTO008501, GWHGAZTO009528, GWHGAZTO009984, GWHGAZTO010076, GWHGAZTO010421, GWHGAZTO012468, GWHGAZTO013288, GWHGAZTO013657, GWHGAZTO013663, GWHGAZTO013967, GWHGAZTO015307, GWHGAZTO015868, GWHGAZTO015870, GWHGAZTO016185,
GWHGAZTO016343, GWHGAZTO016590, GWHGAZTO019470, GWHGAZTO019551, GWHGAZTO020239, GWHGAZTO020276, GWHGAZTO020362, GWHGAZTO020863, GWHGAZTO021550, GWHGAZTO022158, GWHGAZTO022317, GWHGAZTO022705, GWHGAZTO023658, GWHGAZTO023997, GWHGAZTO024385, GWHGAZTO024755, GWHGAZTO024758, GWHGAZTO025685, GWHGAZTO026217, GWHGAZTO026452, GWHGAZTO027952, GWHGAZTO029610, GWHGAZTO030872, GWHGAZTO031241, GWHGAZTO032605,
GWHGAZTO032713, GWHGAZTO033157, GWHGAZTO033878, GWHGAZTO036495, GWHGAZTO038009, GWHGAZTO038285, GWHGAZTO040596, GWHGAZTO040927, GWHGAZTO042268, GWHGAZTO044524, GWHGAZTO044671, GWHGAZTO045609, GWHGAZTO046630, GWHGAZTO046632, GWHGAZTO046681, GWHGAZTO046902, GWHGAZTO047149, GWHGAZTO047190, GWHGAZTO047929, GWHGAZTO048727, GWHGAZTO049249, GWHGAZTO049821, GWHGAZTO050048, GWHGAZTO050530, GWHGAZTO050723,
GWHGAZTO050735, GWHGAZTO051203, GWHGAZTO052051, GWHGAZTO052064, GWHGAZTO053538, GWHGAZTO053892, GWHGAZTO055282, GWHGAZTO055647, GWHGAZTO055754, GWHGAZTO056512, GWHGAZTO057634, GWHGAZTO058881, GWHGAZTO059412, GWHGAZTO060833, GWHGAZTO061823, GWHGAZTO062222, GWHGAZTO062317, GWHGAZTO062617, GWHGAZTO064509, GWHGAZTO065588, GWHGAZTO066299, GWHGAZTO067185, GWHGAZTO067685, GWHGAZTO067687, GWHGAZTO067968,
GWHGAZTO068075, GWHGAZTO068333, GWHGAZTO070624, GWHGAZTO071107, GWHGAZTO071226, GWHGAZTO071885, GWHGAZTO071915, GWHGAZTO071998, GWHGAZTO072487, GWHGAZTO073172, GWHGAZTO073242, GWHGAZTO073841, GWHGAZTO074167, GWHGAZTO074500, GWHGAZTO074871, GWHGAZTO074875, GWHGAZTO076161, GWHGAZTO076361, GWHGAZTO077827, GWHGAZTO079279, GWHGAZTO080546, GWHGAZTO080943, GWHGAZTO081641, GWHGAZTO081763, GWHGAZTO082188,
GWHGAZTO082868, GWHGAZTO085390, GWHGAZTO086816, GWHGAZTO087060, GWHGAZTO089364, GWHGAZTO089922, GWHGAZTO092035, GWHGAZTO092182, GWHGAZTO092351, GWHGAZTO093482, GWHGAZTO093485, GWHGAZTO093531, GWHGAZTO093773, GWHGAZTO093892, GWHGAZTO094566, GWHGAZTO095878, GWHGAZTO095901, GWHGAZTO096402, GWHGAZTO096687, GWHGAZTO097017, GWHGAZTO097187, GWHGAZTO097194, GWHGAZTO097631, GWHGAZTO098475, GWHGAZTO098493

Chromatin organisation > post-translational histone modification > histone arginine methylation (9):
- GWHGAZTO053505
- GWHGAZTO040969
- GWHGAZTO098572
- GWHGAZTO053504
- GWHGAZTO050964
- GWHGAZTO097408
- GWHGAZTO093005
- GWHGAZTO081147
- GWHGAZTO052149

Chromatin organisation > post-translational histone modification > histone phosphorylation (19):
GWHGAZTO005010 GWHGAZTO005291 GWHGAZTO026232 GWHGAZTO027080 GWHGAZTO033189 GWHGAZTO040762 GWHGAZTO040827 GWHGAZTO042236 GWHGAZTO045243 GWHGAZTO053700 GWHGAZTO053701 GWHGAZTO057329 GWHGAZTO057639 GWHGAZTO076172 GWHGAZTO076736 GWHGAZTO076959 GWHGAZTO082232 GWHGAZTO089900 GWHGAZTO092744

Chromatin organisation > post-translational histone modification > PRC1 bifunctional histone ubiquitination and methylation reader complex (50):
GWHGAZTO075563 GWHGAZTO027155 GWHGAZTO042721 GWHGAZTO090384 GWHGAZTO077032 GWHGAZTO027140 GWHGAZTO093069 GWHGAZTO081914 GWHGAZTO029763 GWHGAZTO083791 GWHGAZTO019079 GWHGAZTO050168 GWHGAZTO097624 GWHGAZTO076509 GWHGAZTO095116 GWHGAZTO011114 GWHGAZTO041141 GWHGAZTO077012 GWHGAZTO096707 GWHGAZTO005483 GWHGAZTO008182 GWHGAZTO064522 GWHGAZTO048538 GWHGAZTO058675 GWHGAZTO067602
GWHGAZTO042355 GWHGAZTO092499 GWHGAZTO035563 GWHGAZTO015752 GWHGAZTO070696 GWHGAZTO057816 GWHGAZTO051192 GWHGAZTO081229 GWHGAZTO053348 GWHGAZTO077214 GWHGAZTO062976 GWHGAZTO027339 GWHGAZTO034886 GWHGAZTO032886 GWHGAZTO090012 GWHGAZTO044977 GWHGAZTO060294 GWHGAZTO006342 GWHGAZTO084476 GWHGAZTO079450 GWHGAZTO025620 GWHGAZTO044572 GWHGAZTO090385 GWHGAZTO026617 GWHGAZTO092080
